A KEGG organism pathway
Organism: Halomicrobium mukohataei (Prokaryotes > Archaea > Methanobacteriota > Halomicrobium)
Genes are placed on KEGG's reference pathway by orthology. The organism may not use every step.

Reactions
- Succinate + Quinone => Fumarate + Hydroquinone. Quinone + Succinate <=> Hydroquinone + Fumarate (R02164, EC 1.3.5.1). Catalysed by succinate dehydrogenase flavoprotein subunit: Hmuk_1440, Hmuk_2079; succinate dehydrogenase iron-sulfur subunit: Hmuk_2078; succinate dehydrogenase cytochrome b subunit: Hmuk_2076; succinate dehydrogenase membrane anchor subunit: Hmuk_2077.
- Ubiquinone + NADH + H+ => Ubiquinol + NAD+. Ubiquinone + NADH + H+ + 4 H+ <=> Ubiquinol + NAD+ + 4 H+ (R11945, EC 7.1.1.2). Catalysed by NADH-quinone oxidoreductase subunit A: Hmuk_1917; NADH-quinone oxidoreductase subunit B: Hmuk_1918; NADH-quinone oxidoreductase subunit H: Hmuk_1920; NADH-quinone oxidoreductase subunit I: Hmuk_1921; NADH-quinone oxidoreductase subunit J: Hmuk_1922; NADH-quinone oxidoreductase subunit K: Hmuk_1924; NADH-quinone oxidoreductase subunit L: Hmuk_1925; NADH-quinone oxidoreductase subunit N: Hmuk_1927; NADH-quinone oxidoreductase subunit C/D: Hmuk_1919, Hmuk_0188.

Other genes on the map
- Hmuk_2736: FAD-dependent pyridine nucleotide-disulphide oxidoreductase [K03885; EC 1.6.5.9]
- Hmuk_2122: FAD-dependent pyridine nucleotide-disulphide oxidoreductase [K03885; EC 1.6.5.9]
- Hmuk_2798: protoheme IX farnesyltransferase [K02257; EC 2.5.1.141]
- Hmuk_1958: cytochrome c oxidase subunit III [K02276; EC 7.1.1.9]
- Hmuk_1970: Cytochrome-c oxidase [K02274; EC 7.1.1.9]
- Hmuk_3372: Cytochrome-c oxidase [K02274; EC 7.1.1.9]
- Hmuk_2170: cytochrome c oxidase, subunit I [K02274; EC 7.1.1.9]
- Hmuk_2948: cytochrome c oxidase subunit I [K02274; EC 7.1.1.9]
- Hmuk_2797: cytochrome c oxidase, subunit II [K02275; EC 7.1.1.9]
- Hmuk_3373: cytochrome c oxidase subunit II [K02275; EC 7.1.1.9]
- Hmuk_1756: cytochrome oxidase assembly [K02259; EC 1.17.99.9]
- Hmuk_1886: cytochrome bd ubiquinol oxidase subunit I [K00425; EC 7.1.1.7]
- Hmuk_1887: cytochrome d ubiquinol oxidase, subunit II [K00426; EC 7.1.1.7]
- Hmuk_1281: ATP synthase, A subunit [K02117; EC 7.1.2.2, 7.2.2.1]
- Hmuk_1282: H+transporting two-sector ATPase alpha/beta subunit central region [K02118]
- Hmuk_1279: ATP synthase A1, C subunit [K02119]
- Hmuk_1286: V-type ATPase, D subunit [K02120]
- Hmuk_1278: H+transporting two-sector ATPase E subunit [K02121]
- Hmuk_1280: Vacuolar H+transporting two-sector ATPase F subunit [K02122]
- Hmuk_1275: ATP synthase H subunit [K02107]
- Hmuk_1276: V-type ATPase 116 kDa subunit [K02123]
- Hmuk_1277: H+transporting two-sector ATPase C subunit [K02124]
- Hmuk_3063: Inorganic diphosphatase [K01507; EC 3.6.1.1]
- Hmuk_1795: Polyphosphate kinase [K00937; EC 2.7.4.1]

The pathway described above: Oxidative phosphorylation - Halomicrobium mukohataei
KEGG pathway hmu00190
Class: Metabolism > Energy metabolism

Modules complete in this genome
- Succinate dehydrogenase, prokaryotes (M00149)
- Cytochrome c oxidase, prokaryotes (M00155)
- V/A-type ATPase, prokaryotes (M00159)
